# Cell cycle organisation > DNA replication > endoreduplication

Organism: Solanum tuberosum
Source: MapMan bin assignment (PLAZA 5.0)

Cell cycle organisation > DNA replication > endoreduplication > somatic DNA topoisomerase VI complex (7):
PGSC0003DMG402029907, PGSC0003DMG400012096, PGSC0003DMG400019106, PGSC0003DMG400026817, LOC102606419, PGSC0003DMG401029907, PGSC0003DMG401017076

Identifier: 13.2.6
Parent bin: Cell cycle organisation > DNA replication
Child terms with annotated genes: Cell cycle organisation > DNA replication > endoreduplication > somatic DNA topoisomerase VI complex (7)
